16bestgem Fucus serratus MALE: L-arginine degradation VI (arginase 2 pathway)
Organism: Fucus serratus
4 reactions and 10 genes.

reaction | equation | compartment | EC | gene rule | PMID
ARGINASE-RXN: L-Arginine amidinohydrolase | H2O + L-arginine <-> urea + L-ornithine | cytosol | - | (F_serratus_M_contig97_21010_1) or (F_serratus_M_contig428_13125_1) or (F_serratus_M_contig884_20220_1) or (F_serratus_M_contig327_10497_1) or (F_serratus_M_contig841_19792_1) | -
ORNITHINE-GLU-AMINOTRANSFERASE-RXN: Ornithine--oxo-glutarate aminotransferase | L-ornithine + 2-oxoglutarate <-> L-glutamate + L-glutamate-5-semialdehyde | cytosol | - | (F_serratus_M_contig95_20849_1) or (F_serratus_M_contig911_20542_1) | -
SPONTPRO-RXN: L-glutamate 5-semialdehyde dehydratase (spontaneous) | H+ + H2O + (S)-1-pyrroline-5-carboxylate <-> L-glutamate-5-semialdehyde | cytosol | - | - | -
PYRROLINECARBREDUCT-RXN: L-Proline:NAD+ 5-oxidoreductase | (S)-1-pyrroline-5-carboxylate + NAD(P)H + 2 H+ -> L-proline + NAD(P)+ | cytosol | - | (F_serratus_M_contig109_821_1) or (F_serratus_M_contig374_11840_1) or (F_serratus_M_contig712_18335_1) | -